# Glycerophospholipid metabolism - Roseateles amylovorans
KEGG pathway roi00564
Organism: Roseateles amylovorans (Prokaryotes > Bacteria > Betaproteobacteria > Roseateles)
Genes are placed on KEGG's reference pathway by orthology. The organism may not use every step.
Only part of this genome's gene assignments is listed here.
Class: Metabolism > Lipid metabolism

Phosphatidylethanolamine (PE) biosynthesis, PA => PS => PE (module M00093, complete in this genome)
(1) Phosphatidate => CDP-diacylglycerol. CTP + Phosphatidate <=> Diphosphate + CDP-diacylglycerol (R01799, EC 2.7.7.41). Catalysed by phosphatidate cytidylyltransferase: N4261_18755, N4261_20135.
(2) CDP-diacylglycerol => Phosphatidylserine. CDP-diacylglycerol + L-Serine <=> CMP + Phosphatidylserine (R01800, EC 2.7.8.8). Catalysed by CDP-diacylglycerol---serine O-phosphatidyltransferase: N4261_02055, pssA (N4261_19140).
(3) Phosphatidylserine => Phosphatidylethanolamine. Phosphatidylserine <=> Phosphatidylethanolamine + CO2 (R02055, EC 4.1.1.65). Catalysed by phosphatidylserine decarboxylase: asd (N4261_22500), asd (N4261_25805).

Further reactions
- 1,2-Diacyl-sn-glycerol => Phosphatidate. ATP + 1,2-Diacyl-sn-glycerol <=> ADP + Phosphatidate (R02240, EC 2.7.1.107). Catalysed by diacylglycerol kinase (ATP): N4261_19180.
- Phosphatidylcholine => Choline phosphate + 1,2-Diacyl-sn-glycerol. Phosphatidylcholine + H2O <=> 1,2-Diacyl-sn-glycerol + Choline phosphate (R01312, EC 3.1.4.3). Catalysed by phospholipase C: N4261_25300.
- Phosphatidylcholine => 1-Acyl-sn-glycero-3-phosphocholine. Phosphatidylcholine + H2O <=> 1-Acyl-sn-glycero-3-phosphocholine + Fatty acid (R01315, EC 3.1.1.4). Catalysed by phospholipase A1/A2: N4261_01765.
- Phosphatidylcholine => 2-Acyl-sn-glycero-3-phosphocholine. Phosphatidylcholine + H2O <=> 2-Acyl-sn-glycero-3-phosphocholine + Fatty acid (R01316, EC 3.1.1.32). Catalysed by phospholipase A1/A2: N4261_01765.
- sn-Glycero-3-phosphocholine => sn-Glycerol 3-phosphate + Choline. sn-Glycero-3-phosphocholine + H2O <=> Choline + sn-Glycerol 3-phosphate (R01030, EC 3.1.4.46). Catalysed by glycerophosphoryl diester phosphodiesterase: N4261_16885, ugpQ (N4261_21530).
- sn-Glycerol 3-phosphate <=> Glycerone phosphate. sn-Glycerol 3-phosphate + NAD+ <=> Glycerone phosphate + NADH + H+ (R00842, EC 1.1.1.94). Catalysed by glycerol-3-phosphate dehydrogenase (NAD(P)+): N4261_22295.
- 1-Acyl-sn-glycerol 3-phosphate => Phosphatidate. Phosphatidate + CoA <=> 1-Acyl-sn-glycerol 3-phosphate + Acyl-CoA (R02241, EC 2.3.1.51). Catalysed by 1-acyl-sn-glycerol-3-phosphate acyltransferase: N4261_22330, N4261_23315.
- sn-Glycerol 3-phosphate <=> Glycerone phosphate. sn-Glycerol 3-phosphate + NADP+ <=> Glycerone phosphate + NADPH + H+ (R00844, EC 1.1.1.94). Catalysed by glycerol-3-phosphate dehydrogenase (NAD(P)+): N4261_22295.
- sn-Glycerol 3-phosphate <=> Glycerone phosphate. sn-Glycerol 3-phosphate + FAD <=> Glycerone phosphate + FADH2 (R00848, EC 1.1.5.3). Catalysed by glycerol-3-phosphate dehydrogenase: glpD (N4261_01890), N4261_09070.
- sn-Glycerol 3-phosphate => 1-Acyl-sn-glycerol 3-phosphate. Acyl phosphate + sn-Glycerol 3-phosphate <=> 1-Acyl-sn-glycerol 3-phosphate + Orthophosphate (R12241, EC 2.3.1.275). Catalysed by acyl phosphate:glycerol-3-phosphate acyltransferase: plsY (N4261_06985).
- Phosphatidylserine => 2-Acyl-sn-glycero-3-phosphoserine. Phosphatidylserine + H2O <=> 2-Acyl-sn-glycero-3-phosphoserine + Fatty acid (R04034, EC 3.1.1.32). Catalysed by phospholipase A1/A2: N4261_01765.
- Phosphatidylethanolamine => Ethanolamine phosphate + 1,2-Diacyl-sn-glycerol. Phosphatidylethanolamine + H2O <=> 1,2-Diacyl-sn-glycerol + Ethanolamine phosphate (R02052, EC 3.1.4.3). Catalysed by phospholipase C: N4261_25300.
- Ethanolamine <=> Acetaldehyde. Ethanolamine <=> Acetaldehyde + Ammonia (R00749, EC 4.3.1.7). Catalysed by ethanolamine ammonia-lyase large subunit: N4261_04215; ethanolamine ammonia-lyase small subunit: eutC (N4261_04220).
- Phosphatidylethanolamine => 1-Acyl-sn-glycero-3-phosphoethanolamine. Phosphatidylethanolamine + H2O <=> 1-Acyl-sn-glycero-3-phosphoethanolamine + Fatty acid (R02053, EC 3.1.1.4). Catalysed by phospholipase A1/A2: N4261_01765.
- sn-Glycero-3-phosphoethanolamine => Ethanolamine + sn-Glycerol 3-phosphate. sn-Glycero-3-phosphoethanolamine + H2O <=> Ethanolamine + sn-Glycerol 3-phosphate (R01470, EC 3.1.4.46). Catalysed by glycerophosphoryl diester phosphodiesterase: N4261_16885, ugpQ.
- Phosphatidylethanolamine => 2-Acyl-sn-glycero-3-phosphoethanolamine. Phosphatidylethanolamine + H2O <=> 2-Acyl-sn-glycero-3-phosphoethanolamine + Fatty acid (R02054, EC 3.1.1.32). Catalysed by phospholipase A1/A2: N4261_01765.
- CDP-diacylglycerol => Phosphatidylglycerophosphate. CDP-diacylglycerol + sn-Glycerol 3-phosphate <=> CMP + Phosphatidylglycerophosphate (R01801, EC 2.7.8.5). Catalysed by CDP-diacylglycerol---glycerol-3-phosphate 3-phosphatidyltransferase: pgsA (N4261_15525).
- Phosphatidylglycerophosphate => Phosphatidylglycerol. Phosphatidylglycerophosphate + H2O <=> Phosphatidylglycerol + Orthophosphate (R02029, EC 3.1.3.27). Catalysed by phosphatidylglycerophosphatase A: N4261_24540.
- Phosphatidylglycerol => 1,2-Diacyl-sn-glycerol + 1,2-Diacyl-sn-glycerol. Phosphatidylglycerol + H2O <=> 1,2-Diacyl-sn-glycerol + sn-Glycerol 3-phosphate (R02027, EC 3.1.4.3). Catalysed by phospholipase C: N4261_25300.
- Phosphatidylglycerol => Cardiolipin. 2 Phosphatidylglycerol <=> Cardiolipin + Glycerol (R07390, EC 2.7.8.-). Catalysed by cardiolipin synthase A/B: N4261_14420.

Modules complete in this genome
- Phosphatidylethanolamine (PE) biosynthesis, PA => PS => PE (M00093)
